Organism: Pseudomonas reinekei. Proteins placed by automatic annotation (unreviewed entries).

Sub-pathway: 2-amino-4-hydroxy-6-hydroxymethyl-7,8-dihydropteridine diphosphate from 7,8-dihydroneopterin triphosphate
Step 3 of 4: dihydroneopterin aldolase (EC 4.1.2.25); 7,8-dihydroneopterin epimerase (EC 5.1.99.8). Genes: BVK86_09305 (A0A1H0QM75)
  7,8-dihydroneopterin = 6-hydroxymethyl-7,8-dihydropterin + glycolaldehyde [RHEA:10540]
  7,8-dihydroneopterin = 7,8-dihydromonapterin [RHEA:45328]

Sub-pathway: 7,8-dihydrofolate from 2-amino-4-hydroxy-6-hydroxymethyl-7,8-dihydropteridine diphosphate and 4-aminobenzoate
Step 1 of 2: dihydropteroate synthase (EC 2.5.1.15). Genes: BVK86_17940 (A0A1H0MAT1)
  (7,8-dihydropterin-6-yl)methyl diphosphate + 4-aminobenzoate = 7,8-dihydropteroate + diphosphate [RHEA:19949]
Step 2 of 2: tetrahydrofolate synthase (EC 6.3.2.17); dihydrofolate synthase (EC 6.3.2.12). Genes: BVK86_07905 (A0A1H0I852)
  (6S)-5,6,7,8-tetrahydrofolyl-(gamma-L-Glu)(n) + L-glutamate + ATP = (6S)-5,6,7,8-tetrahydrofolyl-(gamma-L-Glu)(n+1) + ADP + phosphate + H(+) [RHEA:10580]
  7,8-dihydropteroate + L-glutamate + ATP = 7,8-dihydrofolate + ADP + phosphate + H(+) [RHEA:23584]
  (6R)-5,10-methylenetetrahydrofolyl-(gamma-L-Glu)(n) + L-glutamate + ATP = (6R)-5,10-methylenetetrahydrofolyl-(gamma-L-Glu)(n+1) + ADP + phosphate + H(+) [RHEA:51912]
  10-formyltetrahydrofolyl-(gamma-L-Glu)(n) + L-glutamate + ATP = 10-formyltetrahydrofolyl-(gamma-L-Glu)(n+1) + ADP + phosphate + H(+) [RHEA:51904]

Sub-pathway: 5,6,7,8-tetrahydrofolate from 7,8-dihydrofolate
Step 1 of 1: dihydrofolate reductase (EC 1.5.1.3). Genes: BVK86_10345 (A0A1H0Q4S1)
  (6S)-5,6,7,8-tetrahydrofolate + NADP(+) = 7,8-dihydrofolate + NADPH + H(+) [RHEA:15009]

Not placed at a step:
Other members. Genes: BVK86_09300 (A0A1H0QLH8), BVK86_28190 (A0A1H0REQ7)

Pathway: tetrahydrofolate biosynthesis (cofactor biosynthesis) in Pseudomonas reinekei.
